Organism: Lysobacter dokdonensis DS-58. Proteins placed by automatic annotation (unreviewed entries).

Other members. Genes: acpP (LF41_189, A0A0A2X144)

Pathway: KDO(2)-lipid A biosynthesis (glycolipid biosynthesis) in Lysobacter dokdonensis DS-58.
